MapMan bin: Protein translocation > mitochondrion > inner mitochondrion membrane TIM22 insertion system > Tim22 component
Species: Ostreococcus lucimarinus
Database: MapMan bin assignment (Mercator4 X4, Ensembl Plants 39)
Identifier: 23.2.4.1
Parent bin: Protein translocation > mitochondrion > inner mitochondrion membrane TIM22 insertion system

Genes assigned to this bin (1):
- OSTLU_94294 (MPT family transporter: inner membrane translocase (import) Tim22)
